# Amino sugar and nucleotide sugar metabolism - Candidatus Nitrospira neomarina
KEGG pathway nneo00520
Organism: Candidatus Nitrospira neomarina (Prokaryotes > Bacteria > Nitrospirota > Nitrospira)
Genes are placed on KEGG's reference pathway by orthology. The organism may not use every step.
Only part of this genome's gene assignments is listed here.
Class: Metabolism > Glycan biosynthesis and metabolism

## UDP-MurNAc biosynthesis, Fru-6P => UDP-MurNAc (module M00995, complete in this genome)
(1) D-Fructose 6-phosphate => D-Glucosamine 6-phosphate. L-Glutamine + D-Fructose 6-phosphate <=> L-Glutamate + D-Glucosamine 6-phosphate (R00768, EC 2.6.1.16). Catalysed by glutamine---fructose-6-phosphate transaminase (isomerizing): glmS (PQG83_20375).
(2) D-Glucosamine 6-phosphate <=> alpha-D-Glucosamine 1-phosphate. alpha-D-Glucosamine 1-phosphate <=> D-Glucosamine 6-phosphate (R02060, EC 5.4.2.10). Catalysed by phosphoglucosamine mutase: glmM (PQG83_19165).
(3) alpha-D-Glucosamine 1-phosphate => N-Acetyl-alpha-D-glucosamine 1-phosphate. Acetyl-CoA + alpha-D-Glucosamine 1-phosphate <=> CoA + N-Acetyl-alpha-D-glucosamine 1-phosphate (R05332, EC 2.3.1.157). Catalysed by bifunctional UDP-N-acetylglucosamine pyrophosphorylase / glucosamine-1-phosphate N-acetyltransferase: glmU (PQG83_20370).
(4) N-Acetyl-alpha-D-glucosamine 1-phosphate => UDP-N-acetyl-alpha-D-glucosamine. UTP + N-Acetyl-alpha-D-glucosamine 1-phosphate <=> Diphosphate + UDP-N-acetyl-alpha-D-glucosamine (R00416, EC 2.7.7.23). Catalysed by bifunctional UDP-N-acetylglucosamine pyrophosphorylase / glucosamine-1-phosphate N-acetyltransferase: glmU.
(5) UDP-N-acetyl-alpha-D-glucosamine => UDP-N-acetyl-3-(1-carboxyvinyl)-D-glucosamine. Phosphoenolpyruvate + UDP-N-acetyl-alpha-D-glucosamine <=> UDP-N-acetyl-3-(1-carboxyvinyl)-D-glucosamine + Orthophosphate (R00660, EC 2.5.1.7). Catalysed by UDP-N-acetylglucosamine 1-carboxyvinyltransferase: murA (PQG83_18645).
(6) UDP-N-acetyl-3-(1-carboxyvinyl)-D-glucosamine => UDP-N-acetylmuramate. UDP-N-acetylmuramate + NAD+ <=> UDP-N-acetyl-3-(1-carboxyvinyl)-D-glucosamine + NADH + H+ (R03191, EC 1.3.1.98). Catalysed by UDP-N-acetylmuramate dehydrogenase: murB (PQG83_17690). Alternatively: UDP-N-acetylmuramate + NADP+ <=> UDP-N-acetyl-3-(1-carboxyvinyl)-D-glucosamine + NADPH + H+ (R03192, EC 1.3.1.98). Catalysed by UDP-N-acetylmuramate dehydrogenase: murB.

## UDP-GlcA/GalA biosynthesis, UDP-Glc => UDP-GlcA => UDP-GalA (module M00999, complete in this genome)
(1) UDP-glucose => UDP-glucuronate. UDP-glucose + H2O + 2 NAD+ <=> UDP-glucuronate + 2 NADH + 2 H+ (R00286, EC 1.1.1.22). Catalysed by UDPglucose 6-dehydrogenase: PQG83_14550.
(2) UDP-glucuronate <=> UDP-D-galacturonate (R01385, EC 5.1.3.6). Catalysed by UDP-glucuronate 4-epimerase: PQG83_08190.

## UDP-Glc biosynthesis, Glc => UDP-Glc (module M00549, partly present)
(1) alpha-D-Glucose => alpha-D-Glucose 6-phosphate. ATP + alpha-D-Glucose <=> ADP + alpha-D-Glucose 6-phosphate (R01786, EC 2.7.1.2). Catalysed by glucokinase: glk (PQG83_17190). Alternatively: Polyphosphate + alpha-D-Glucose <=> Polyphosphate + alpha-D-Glucose 6-phosphate (R02189, EC 2.7.1.63). Catalysed by polyphosphate glucokinase: PQG83_12025.
(2) alpha-D-Glucose 6-phosphate <=> D-Glucose 1-phosphate. D-Glucose 1-phosphate <=> alpha-D-Glucose 6-phosphate (R00959, EC 5.4.2.2). Catalysed by phosphoglucomutase: pgm (PQG83_08035); phosphomannomutase / phosphoglucomutase: PQG83_03835.
(3) D-Glucose 1-phosphate <=> UDP-glucose. Reaction R00289.

## UDP-MurNAc biosynthesis, anhMurNAc => UDP-MurNAc (module M00996, partly present)
(1) 1,6-Anhydro-N-acetyl-beta-muramate => N-Acetylmuramic acid 6-phosphate. ATP + 1,6-Anhydro-N-acetyl-beta-muramate + H2O <=> ADP + N-Acetylmuramic acid 6-phosphate (R12755, EC 2.7.1.170). Catalysed by anhydro-N-acetylmuramic acid kinase: PQG83_17120.
(2) N-Acetylmuramic acid 6-phosphate => N-Acetylmuramate. Reaction R11785.
(3) N-Acetylmuramate => N-Acetylmuramic acid alpha-1-phosphate. N-Acetylmuramate + ATP <=> N-Acetylmuramic acid alpha-1-phosphate + ADP (R11024, EC 2.7.1.221). Catalysed by N-acetylmuramate 1-kinase: PQG83_19650.
(4) N-Acetylmuramic acid alpha-1-phosphate => UDP-N-acetylmuramate. Reaction R11025.

## GDP-Man biosynthesis, Man => GDP-Man (module M01015, partly present)
(1) D-Mannose => D-Mannose 6-phosphate. Reaction R01326.
(2) D-Mannose 6-phosphate <=> D-Mannose 1-phosphate (R01818, EC 5.4.2.8). Catalysed by phosphomannomutase / phosphoglucomutase: PQG83_03835.
(3) D-Mannose 1-phosphate <=> GDP-mannose. GTP + D-Mannose 1-phosphate <=> Diphosphate + GDP-mannose (R00885, EC 2.7.7.13). Catalysed by mannose-1-phosphate guanylyltransferase: PQG83_19655; mannose-1-phosphate guanylyltransferase: PQG83_00305, PQG83_00315, PQG83_00375, PQG83_00725, PQG83_01810, PQG83_01940, PQG83_03830.

## Further reactions
  UDP-glucose <=> UDP-alpha-D-galactose (R00291, EC 5.1.3.2). Catalysed by UDP-glucose 4-epimerase: galE (PQG83_11650), PQG83_17625.
  UDP-N-acetyl-alpha-D-glucosamine <=> UDP-N-acetyl-D-mannosamine (R00420, EC 5.1.3.14). Catalysed by UDP-N-acetylglucosamine 2-epimerase (non-hydrolysing): wecB (PQG83_10900).
  N-Acetyl-D-glucosamine => N-Acetyl-alpha-D-glucosamine 1-phosphate. N-Acetyl-D-glucosamine + ATP <=> N-Acetyl-alpha-D-glucosamine 1-phosphate + ADP (R08968, EC 2.7.1.162, 2.7.1.-). Catalysed by N-acetylmuramate 1-kinase: PQG83_19650.
  Chitobiose => N-Acetyl-D-glucosamine. Chitobiose + H2O <=> 2 N-Acetyl-D-glucosamine (R00022, EC 3.2.1.52). Catalysed by beta-N-acetylhexosaminidase: nagZ (PQG83_14685).
  alpha-D-Glucose 6-phosphate <=> beta-D-Fructose 6-phosphate (R02740, EC 5.3.1.9). Catalysed by glucose-6-phosphate isomerase: pgi (PQG83_04005); transaldolase / glucose-6-phosphate isomerase: PQG83_19625.
  alpha-D-Glucose 6-phosphate <=> D-Fructose 6-phosphate (R13199, EC 5.3.1.9). Catalysed by glucose-6-phosphate isomerase: pgi; transaldolase / glucose-6-phosphate isomerase: PQG83_19625.
  D-Glucose 1-phosphate <=> ADP-glucose. ATP + D-Glucose 1-phosphate <=> Diphosphate + ADP-glucose (R00948, EC 2.7.7.27). Catalysed by glucose-1-phosphate adenylyltransferase: glgC (PQG83_03915), glgC (PQG83_07065).
  D-Glucose 1-phosphate <=> CDP-glucose. CTP + D-Glucose 1-phosphate <=> Diphosphate + CDP-glucose (R00956, EC 2.7.7.33). Catalysed by glucose-1-phosphate cytidylyltransferase: rfbF (PQG83_11065).
  D-Glucose 1-phosphate => dTDP-glucose. dTTP + D-Glucose 1-phosphate <=> Diphosphate + dTDP-glucose (R02328, EC 2.7.7.24). Catalysed by glucose-1-phosphate thymidylyltransferase: rfbA (PQG83_20385).
  GDP-mannose => GDP-D-mannuronate. GDP-mannose + H2O + 2 NAD+ <=> GDP-D-mannuronate + 2 NADH + 2 H+ (R00880, EC 1.1.1.132). Catalysed by GDP-mannose 6-dehydrogenase: PQG83_09560.

## Modules complete in this genome
  UDP-GlcNAc biosynthesis, prokaryotes, Fru-6P => UDP-GlcNAc (M00909)
  UDP-MurNAc biosynthesis, Fru-6P => UDP-MurNAc (M00995)
  UDP-GlcA/GalA biosynthesis, UDP-Glc => UDP-GlcA => UDP-GalA (M00999)
